Pathway: Lysine degradation - Methanofollis aquaemaris
KEGG pathway maqe00310
Organism: Methanofollis aquaemaris (Prokaryotes > Archaea > Methanobacteriota > Methanofollis)
Derived from the reference map by orthology, which does not show that the pathway is active here.
Class: Metabolism > Amino acid metabolism

[Reactions]
- 5-Oxopentanoate <=> Glutarate. 5-Oxopentanoate + NAD+ + H2O <=> Glutarate + NADH + H+ (R02401, EC 1.2.1.20). Catalysed by succinate-semialdehyde dehydrogenase / glutarate-semialdehyde dehydrogenase: RJ40_02925.
- Acetoacetyl-CoA => Acetyl-CoA. 2 Acetyl-CoA <=> CoA + Acetoacetyl-CoA (R00238, EC 2.3.1.9). Catalysed by acetyl-CoA C-acetyltransferase: RJ40_08450.
- Enzyme N6-(dihydrolipoyl)lysine => Enzyme N6-(lipoyl)lysine. Enzyme N6-(dihydrolipoyl)lysine + NAD+ <=> Enzyme N6-(lipoyl)lysine + NADH + H+ (R07618, EC 1.8.1.4). Catalysed by dihydrolipoyl dehydrogenase: RJ40_09140.
- L-Lysine <=> (3S)-3,6-Diaminohexanoate (R00461, EC 5.4.3.2). Catalysed by lysine 2,3-aminomutase: ablA (RJ40_05065).
